A KEGG organism pathway
Organism: Lodderomyces beijingensis (Eukaryotes > Fungi > Ascomycetes > Pichiomycetes)
Projected from a reference pathway through KEGG orthologs, so not all of it need apply to this organism.

## Genes
  LODBEIA_P29800 (92208176): (RefSeq) DNA-directed RNA polymerase II subunit RPB2 [K03010; EC 2.7.7.6]
  RPO21 (92207229): (RefSeq) DNA-directed RNA polymerase II subunit RPB1 [K03006; EC 2.7.7.6]
  LODBEIA_P52320 (92210428): (RefSeq) uncharacterized protein [K03011]
  RPB11 (92208231): (RefSeq) uncharacterized protein [K03008]
  RPB4 (92207665): (RefSeq) uncharacterized protein [K03012]
  RPB7 (92208178): (RefSeq) uncharacterized protein [K03015]
  LODBEIA_P36880 (92208884): (RefSeq) uncharacterized protein [K03017]
  LODBEIA_P16360 (92206832): (RefSeq) uncharacterized protein [K03021; EC 2.7.7.6]
  LODBEIA_P40030 (92209199): (RefSeq) uncharacterized protein [K03018; EC 2.7.7.6]
  RPC19 (92206072): (RefSeq) uncharacterized protein [K03020]
  RPC40 (92205682): (RefSeq) uncharacterized protein [K03027]
  LODBEIA_P10780 (92206274): (RefSeq) uncharacterized protein [K03023]
  RPC53 (92210043): (RefSeq) uncharacterized protein [K03026]
  LODBEIA_P57740 (92210970): (RefSeq) uncharacterized protein [K14721]
  LODBEIA_P41350 (92209331): (RefSeq) uncharacterized protein [K03025]
  RPC31 (92206189): (RefSeq) uncharacterized protein [K03024]
  LODBEIA_P26490 (92207845): (RefSeq) uncharacterized protein [K03022]
  LODBEIA_P54510 (92210647): (RefSeq) uncharacterized protein [K25304]
  RPC11 (92209044): (RefSeq) uncharacterized protein [K03019]
  RPA135 (92211022): (RefSeq) uncharacterized protein [K03002; EC 2.7.7.6]
  RPA190 (92205803): (RefSeq) uncharacterized protein [K02999; EC 2.7.7.6]
  RPA12 (92208892): (RefSeq) uncharacterized protein [K03000]
  RPA34 (92205831): (RefSeq) uncharacterized protein [K03003]
  LODBEIA_P10310 (92206227): (RefSeq) uncharacterized protein [K03004]
  LODBEIA_P45840 (92209780): (RefSeq) uncharacterized protein [K03005]
  LODBEIA_P13510 (92206547): (RefSeq) uncharacterized protein [K03013]
  RPO26 (92210802): (RefSeq) uncharacterized protein [K03014]
  RPB8 (92206843): (RefSeq) uncharacterized protein [K03016]

This pathway is RNA polymerase - Lodderomyces beijingensis.
KEGG pathway lbg03020
Class: Genetic Information Processing > Transcription
